Organism: Metschnikowia aff. pulcherrima. Proteins placed by automatic annotation (unreviewed entries).

Sub-pathway: IMP from 5-formamido-1-(5-phospho-D-ribosyl)imidazole-4-carboxamide
Step 1 of 1: IMP cyclohydrolase (EC 3.5.4.10); phosphoribosylaminoimidazolecarboxamide formyltransferase (EC 2.1.2.3). Genes: MPUL0A11890 (METSCH_A11890, A0A4P6XLU2)
  IMP + H2O = 5-formamido-1-(5-phospho-D-ribosyl)imidazole-4-carboxamide [RHEA:18445]
  (6R)-10-formyltetrahydrofolate + 5-amino-1-(5-phospho-beta-D-ribosyl)imidazole-4-carboxamide = 5-formamido-1-(5-phospho-D-ribosyl)imidazole-4-carboxamide + (6S)-5,6,7,8-tetrahydrofolate [RHEA:22192]

Sub-pathway: N(1)-(5-phospho-D-ribosyl)glycinamide from 5-phospho-alpha-D-ribose 1-diphosphate
Step 1 of 2: amidophosphoribosyltransferase (EC 2.4.2.14). Genes: MPUL0E00390 (METSCH_E00390, A0A4P6XTN1)
  5-phospho-beta-D-ribosylamine + L-glutamate + diphosphate = 5-phospho-alpha-D-ribose 1-diphosphate + L-glutamine + H2O [RHEA:14905]

Sub-pathway: N(2)-formyl-N(1)-(5-phospho-D-ribosyl)glycinamide from N(1)-(5-phospho-D-ribosyl)glycinamide (10-formyl THF route)
Step 1 of 1: phosphoribosylglycinamide formyltransferase 1 (EC 2.1.2.2). Genes: MPUL0B01500 (METSCH_B01500, A0A4P6XLU6)
  N(1)-(5-phospho-beta-D-ribosyl)glycinamide + (6R)-10-formyltetrahydrofolate = N(2)-formyl-N(1)-(5-phospho-beta-D-ribosyl)glycinamide + (6S)-5,6,7,8-tetrahydrofolate + H(+) [RHEA:15053]

Sub-pathway: 5-amino-1-(5-phospho-D-ribosyl)imidazole from N(2)-formyl-N(1)-(5-phospho-D-ribosyl)glycinamide
Step 1 of 2: phosphoribosylformylglycinamidine synthase (EC 6.3.5.3). Genes: MPUL0B12370 (METSCH_B12370, A0A4P6XQ86)
  N(2)-formyl-N(1)-(5-phospho-beta-D-ribosyl)glycinamide + L-glutamine + ATP + H2O = 2-formamido-N(1)-(5-O-phospho-beta-D-ribosyl)acetamidine + L-glutamate + ADP + phosphate + H(+) [RHEA:17129]
Step 2 of 2: phosphoribosylformylglycinamidine cyclo-ligase (EC 6.3.3.1); phosphoribosylamine--glycine ligase (EC 6.3.4.13). Genes: MPUL0B00750 (METSCH_B00750, A0A4P6XMN9)
  2-formamido-N(1)-(5-O-phospho-beta-D-ribosyl)acetamidine + ATP = 5-amino-1-(5-phospho-beta-D-ribosyl)imidazole + ADP + phosphate + H(+) [RHEA:23032]
  5-phospho-beta-D-ribosylamine + glycine + ATP = N(1)-(5-phospho-beta-D-ribosyl)glycinamide + ADP + phosphate + H(+) [RHEA:17453]

Sub-pathway: 5-amino-1-(5-phospho-D-ribosyl)imidazole-4-carboxylate from 5-amino-1-(5-phospho-D-ribosyl)imidazole (carboxylase route)
Step 1 of 1: phosphoribosylaminoimidazole carboxylase (EC 4.1.1.21). Genes: MPUL0D01600 (METSCH_D01600, A0A4P6XQ12)
  5-amino-1-(5-phospho-D-ribosyl)imidazole-4-carboxylate + H(+) = 5-amino-1-(5-phospho-beta-D-ribosyl)imidazole + CO2 [RHEA:10792]

Sub-pathway: 5-amino-1-(5-phospho-D-ribosyl)imidazole-4-carboxamide from 5-amino-1-(5-phospho-D-ribosyl)imidazole-4-carboxylate
Step 1 of 2: phosphoribosylaminoimidazolesuccinocarboxamide synthase (EC 6.3.2.6). Genes: MPUL0D08170 (METSCH_D08170, A0A4P6XSH4)
  5-amino-1-(5-phospho-D-ribosyl)imidazole-4-carboxylate + L-aspartate + ATP = (2S)-2-[5-amino-1-(5-phospho-beta-D-ribosyl)imidazole-4-carboxamido]succinate + ADP + phosphate + 2 H(+) [RHEA:22628]
Step 2 of 2: adenylosuccinate lyase (EC 4.3.2.2). Genes: MPUL0A04450 (METSCH_A04450, A0A4P6XEF5)
  (2S)-2-[5-amino-1-(5-phospho-beta-D-ribosyl)imidazole-4-carboxamido]succinate = 5-amino-1-(5-phospho-beta-D-ribosyl)imidazole-4-carboxamide + fumarate [RHEA:23920]
  N(6)-(1,2-dicarboxyethyl)-AMP = fumarate + AMP [RHEA:16853]

Pathway: IMP biosynthesis via de novo pathway (purine metabolism) in Metschnikowia aff. pulcherrima.
